MapMan bin: Protein homeostasis > ubiquitin-proteasome system > membrane-associated protein degradation > chloroplast-associated protein degradation (CHLORAD) > protein retrotranslocase (SP2)
Species: Chenopodium quinoa
Database: MapMan bin assignment (PLAZA 5.0)
Identifier: 19.2.4.3.2
Parent bin: Protein homeostasis > ubiquitin-proteasome system > membrane-associated protein degradation > chloroplast-associated protein degradation (CHLORAD)

Genes assigned to this bin (1):
- LOC110688174 (outer envelope protein 80, chloroplastic-like)
